EMBL GEMs Gaetbulibacter saemankumensis DSM 17032: Folate Metabolism
Organism: Gaetbulibacter saemankumensis DSM 17032
12 reactions and 9 genes.
The model file names no subsystems; reactions are grouped by the subsystem or pathway that their identifiers have in BiGG, VMH, KEGG or MetaCyc, so a group may be only a fragment of its pathway.

1. Glycolaldehyde dehydrogenase, EC 1.2.1.21
   Glycolaldehyde + H2O + NAD+ -> Glycolate + 2 H+ + NADH  (cytosol)

2. 2-amino-4-hydroxy-6-hydroxymethyldihydropteridine diphosphokinase
   ATP + 2 Amino 4 hydroxy 6 hydroxymethyl 7 8 dihydropteridine -> AMP + H+ + 2 Amino 4 hydroxy 6 hydroxymethyl 7 8 dihydropteridine diphosphate  (cytosol)
   Genes: WP_027137733.1

3. Dihydropteroate synthase, EC 2.5.1.15
   4-Aminobenzoate + 2 Amino 4 hydroxy 6 hydroxymethyl 7 8 dihydropteridine diphosphate -> Dihydropteroate + Diphosphate  (cytosol)
   Genes: WP_027138801.1

4. Methylenetetrahydrofolate dehydrogenase (NADP), EC 1.5.1.5
   5,10-Methylenetetrahydrofolate + NADP+ <-> 5,10-Methenyltetrahydrofolate + NADPH  (cytosol)
   Genes: WP_027137073.1

5. Methenyltetrahydrofolate cyclohydrolase, EC 3.5.4.9
   H2O + 5,10-Methenyltetrahydrofolate <-> 10-Formyltetrahydrofolate + H+  (cytosol)
   Genes: WP_027136646.1 or WP_027137073.1

6. Formyltetrahydrofolate deformylase, EC 3.5.1.10
   10-Formyltetrahydrofolate + H2O -> Formate + H+ + 5,6,7,8-Tetrahydrofolate  (cytosol)
   Genes: WP_027138839.1

7. Formate-tetrahydrofolate ligase, EC 6.3.4.3
   ATP + Formate + 5,6,7,8-Tetrahydrofolate -> 10-Formyltetrahydrofolate + ADP + Phosphate  (cytosol)
   Genes: WP_027136646.1 or WP_027137073.1

8. Tetrahydrofolate aminomethyltransferase, EC 2.1.2.10
   H2O + 5,10-Methenyltetrahydrofolate -> 5-Formyltetrahydrofolate + H+  (cytosol)
   Genes: WP_027137384.1

9. Aminomethyltransferase, EC 2.1.2.10
   5-Formyltetrahydrofolate + H+ -> H2O + 5,10-Methenyltetrahydrofolate  (cytosol)
   Genes: WP_027137879.1

10. 5 10 methylenetetrahydrofolatereductase  NADPH, EC 1.5.1.20
   2 H+ + 5,10-Methylenetetrahydrofolate + NADPH -> 5-Methyltetrahydrofolate + NADP+  (cytosol)
   Genes: WP_027137659.1

11. Dihydrofolate reductase
   7,8-Dihydrofolate + NADP+ <-> NADPH + Folate  (cytosol)
   Genes: WP_027137713.1

12. Folate reductase, EC 1.5.1.3
   NADPH + Folate -> 7,8-Dihydrofolate + NADP+  (cytosol)
   Genes: WP_027137713.1